Organism: Flavobacterium supellecticarium. Proteins placed by automatic annotation (unreviewed entries).

Member: lipid IVA 3-deoxy-D-manno-octulosonic acid transferase (EC 2.4.99.12). Genes: E6C50_12990 (A0A4S3ZTY0)
  lipid IVA (E. coli) + CMP-3-deoxy-beta-D-manno-octulosonate = alpha-Kdo-(2->6)-lipid IVA (E. coli) + CMP + H(+) [RHEA:28066]

Pathway: LPS core biosynthesis (bacterial outer membrane biogenesis) in Flavobacterium supellecticarium.
